A KEGG organism pathway
Organism: Formosa sp. Hel1_33_131 (Prokaryotes > Bacteria > Bacteroidota > Formosa)
Projected from a reference pathway through KEGG orthologs, so not all of it need apply to this organism.

## Reaction sequence 1 (genes listed for only part of it)
1. Pyruvate => (R)-2-Methylmalate. Reaction R07399. No gene is listed for this step.
2. (R)-2-Methylmalate <=> 2-Methylmaleate. (R)-2-Methylmalate <=> 2-Methylmaleate + H2O (R03896, EC 4.2.1.35). Catalysed by 3-isopropylmalate/(R)-2-methylmalate dehydratase large subunit: FORMB_15900; 3-isopropylmalate/(R)-2-methylmalate dehydratase small subunit: FORMB_15890.
3. 2-Methylmaleate <=> D-erythro-3-Methylmalate. 2-Methylmaleate + H2O <=> D-erythro-3-Methylmalate (R03898, EC 4.2.1.35). Catalysed by 3-isopropylmalate/(R)-2-methylmalate dehydratase large subunit: FORMB_15900; 3-isopropylmalate/(R)-2-methylmalate dehydratase small subunit: FORMB_15890.
4. D-erythro-3-Methylmalate <=> 2-Oxobutanoate. 2-Oxobutanoate + CO2 + NADH + H+ <=> D-erythro-3-Methylmalate + NAD+ (R00994, EC 1.1.1.85). Catalysed by 3-isopropylmalate dehydrogenase: FORMB_15880.

## Further reactions
Pyruvate => (S)-2-Acetolactate. (S)-2-Acetolactate + CO2 <=> 2 Pyruvate (R00226, EC 2.2.1.6). Catalysed by acetolactate synthase I/II/III large subunit: FORMB_11880; acetolactate synthase I/III small subunit: FORMB_11870.
Itaconate <=> Itaconyl-CoA. ATP + Itaconate + CoA <=> ADP + Orthophosphate + Itaconyl-CoA (R02404, EC 6.2.1.5). Catalysed by succinyl-CoA synthetase alpha subunit: FORMB_00240; succinyl-CoA synthetase beta subunit: FORMB_02680.

This pathway is C5-Branched dibasic acid metabolism - Formosa sp. Hel1_33_131.
KEGG pathway for00660
Class: Metabolism > Carbohydrate metabolism
